Protein modification > phosphorylation > CMGC protein kinase superfamily > CK-II protein kinase heterodimer > regulatory subunit beta
Anthoceros agrestis, MapMan bin assignment (PLAZA 5.0)

Identifier: 18.4.3.9.2
Parent bin: Protein modification > phosphorylation > CMGC protein kinase superfamily > CK-II protein kinase heterodimer

Genes assigned to this bin (1):
- AagrBONN_evm.TU.Sc2ySwM_117.2158
